Organism: Lysinibacillus macroides. Proteins placed by automatic annotation (unreviewed entries).

Member: preQ1 synthase (EC 1.7.1.13). Genes: queF (ADM90_16020, A0A0N0CUZ2)
  7-aminomethyl-7-carbaguanine + 2 NADP(+) = 7-cyano-7-carbaguanine + 2 NADPH + 3 H(+) [RHEA:13409]
Member: tRNA-guanosine(34) preQ1 transglycosylase (EC 2.4.2.29). Genes: tgt (ADM90_18015, A0A0N0UWC3)
  7-aminomethyl-7-carbaguanine + guanosine(34) in tRNA = 7-aminomethyl-7-carbaguanosine(34) in tRNA + guanine [RHEA:24104]
Member: S-adenosylmethionine:tRNA ribosyltransferase-isomerase (EC 2.4.99.17). Genes: queA (ADM90_18020, A0A0N0CV02)
  7-aminomethyl-7-carbaguanosine(34) in tRNA + S-adenosyl-L-methionine = epoxyqueuosine(34) in tRNA + adenine + L-methionine + 2 H(+) [RHEA:32155]

Pathway: tRNA-queuosine biosynthesis (trna modification) in Lysinibacillus macroides.
